Butanoate metabolism in Brachyspira intermedia (strain ATCC 51140 / PWS/A)
Subsystem of Path2Models BMID000000140318, a genome-scale metabolic model of Brachyspira intermedia (strain ATCC 51140 / PWS/A). It holds 8 reactions and 9 genes.
The model assigns no subsystems; reactions are grouped by the KEGG pathway of their KEGG reaction, so a group may be only a fragment of its pathway. Arrows are two-way because the pipeline did not curate directions.

1. Acetyl-CoA:acetyl-CoA C-acetyltransferase (MNXR341_i), EC 2.3.1.16, 2.3.1.9
   CoA + acetoacetyl-CoA(4-) <-> 2 acetyl-CoA(4-)  (intracellular)
   Genes: BINT_RS09345 or BINT_RS14190

2. pyruvate:ferredoxin 2-oxidoreductase (CoA-acetylating) (MNXR56605_i), EC 1.2.7.-, 1.2.7.1
   H(+) + CO(2) + reduced ferredoxin + acetyl-CoA(4-) <-> CoA + oxidized ferredoxin + pyruvate  (intracellular)
   Genes: BINT_RS13595 or BINT_RS13600

3. pyruvate:pyruvate acetaldehydetransferase (decarboxylating) (MNXR392_i), EC 2.2.1.6, 4.1.3.18
   H(+) + 2 pyruvate <-> CO(2) + 2-acetyllactate  (intracellular)
   Genes: BINT_RS07155 or ilvN or ilvB

4. Acetyl-CoA:formate C-acetyltransferase (MNXR4175_i), EC 1.97.1.4, 2.3.1.54
   CoA + pyruvate <-> acetyl-CoA(4-) + formate  (intracellular)
   Genes: BINT_RS13595 or BINT_RS13600

5. (S)-3-Hydroxybutanoyl-CoA:NADP+ oxidoreductase (MNXR5688_i), EC 1.1.1.157, 1.1.1.35
   H(+) + acetoacetyl-CoA(4-) + NADPH <-> (S)-3-hydroxybutanoyl-CoA(4-) + NADP(+)  (intracellular)
   Genes: BINT_RS09335

6. (S)-3-Hydroxybutanoyl-CoA:NAD+ oxidoreductase (MNXR2899_i), EC 1.1.1.157, 1.1.1.211, 1.1.1.35
   H(+) + NADH(2-) + acetoacetyl-CoA(4-) <-> (S)-3-hydroxybutanoyl-CoA(4-) + NAD(+)  (intracellular)
   Genes: BINT_RS09335

7. (S)-3-Hydroxybutanoyl-CoA hydro-lyase (MNXR1863_i), EC 4.2.1.-, 4.2.1.116, 4.2.1.17, 4.2.1.55
   H2O + crotonoyl-CoA(4-) <-> (S)-3-hydroxybutanoyl-CoA(4-)  (intracellular)
   Genes: BINT_RS09340

8. (3R)-3-Hydroxybutanoyl-CoA hydro-lyase (MNXR154_i), EC 1.1.1.36, 4.2.1.55
   H2O + crotonoyl-CoA(4-) <-> (R)-3-hydroxybutanoyl-CoA(4-)  (intracellular)
   Genes: BINT_RS09340

Genes: BINT_RS13595, BINT_RS13600, BINT_RS09345, BINT_RS14190, BINT_RS07155, ilvN, ilvB, BINT_RS09335, BINT_RS09340